Organism: Aeromicrobium yanjiei. Proteins placed by automatic annotation (unreviewed entries).

Sub-pathway: AMP from ADP
Step 1 of 1: adenylate kinase (EC 2.7.4.3). Genes: adk (GEV26_14910, A0A5Q2MHC8)
  AMP + ATP = 2 ADP [RHEA:12973]

Sub-pathway: AMP from adenine
Step 1 of 1: adenine phosphoribosyltransferase (EC 2.4.2.7). Genes: apt (GEV26_10265, A0A5Q2MF08)
  AMP + diphosphate = 5-phospho-alpha-D-ribose 1-diphosphate + adenine [RHEA:16609]

Pathway: AMP biosynthesis via salvage pathway (purine metabolism) in Aeromicrobium yanjiei.
